RNA biosynthesis > RNA polymerase II-dependent transcription > transcription co-activation > SAGA complex > HAT histone acetyltransferase module > component ADA3
Tripterygium wilfordii, MapMan bin assignment (PLAZA 5.0)

Identifier: 15.3.4.3.1.3
Parent bin: RNA biosynthesis > RNA polymerase II-dependent transcription > transcription co-activation > SAGA complex > HAT histone acetyltransferase module

Genes assigned to this bin (7):
- TWI31G0247
- TWI63G0274
- TWI32G1015
- TWI79G1571
- TWI38G1645
- TWI63G1473
- TWI79G1302
